Photobacterium_phosphoreum_S22_bc18_testmultiplegenomes (TheMEMOLab/SalmonMicrobialGenomeAtlas_SMGA): Reactions with no subsystem (part 3 of 3)
Organism: Photobacterium phosphoreum
322 reactions and 259 genes.

216. isoheptadecanoyl CDPdiacylglycerol serine O phosphatidyltransferase, EC 2.7.8.8
   L-Serine + cdpdihpdecg -> 2 H+ + CMP + psi17  (cytosol)
   Genes: Photobacterium_phosphoreum_S22_bc18__testmultiplegenomes.RAST.CDS.2737

217. isoheptadecanoyl phosphatidylserine decarboxylase, EC 4.1.1.65
   2 H+ + psi17 -> CO2 + pei17  (cytosol)
   Genes: Photobacterium_phosphoreum_S22_bc18__testmultiplegenomes.RAST.CDS.910 or Photobacterium_phosphoreum_S22_bc18__testmultiplegenomes.RAST.CDS.2803 or Photobacterium_phosphoreum_S22_bc18__testmultiplegenomes.RAST.CDS.1178

218. anteisoheptadecanoyl CDPdiacylglycerol serine O phosphatidyltransferase, EC 2.7.8.8
   L-Serine + cdpdaihpdecg -> 2 H+ + CMP + psai17  (cytosol)
   Genes: Photobacterium_phosphoreum_S22_bc18__testmultiplegenomes.RAST.CDS.2737

219. anteisoheptadecanoyl phosphatidylserine decarboxylase, EC 4.1.1.65
   2 H+ + psai17 -> CO2 + peai17  (cytosol)
   Genes: Photobacterium_phosphoreum_S22_bc18__testmultiplegenomes.RAST.CDS.2803 or Photobacterium_phosphoreum_S22_bc18__testmultiplegenomes.RAST.CDS.910 or Photobacterium_phosphoreum_S22_bc18__testmultiplegenomes.RAST.CDS.1178

220. isotetradecanoyl CDPdiacylglycerol serine O phosphatidyltransferase, EC 2.7.8.8
   L-Serine + cdpditdecg -> 2 H+ + CMP + psi14  (cytosol)
   Genes: Photobacterium_phosphoreum_S22_bc18__testmultiplegenomes.RAST.CDS.2737

221. isotetradecanoyl phosphatidylserine decarboxylase, EC 4.1.1.65
   2 H+ + psi14 -> CO2 + pei14  (cytosol)
   Genes: Photobacterium_phosphoreum_S22_bc18__testmultiplegenomes.RAST.CDS.1178 or Photobacterium_phosphoreum_S22_bc18__testmultiplegenomes.RAST.CDS.2803 or Photobacterium_phosphoreum_S22_bc18__testmultiplegenomes.RAST.CDS.910

222. isopentadecanoyl CDPdiacylglycerol serine O phosphatidyltransferase, EC 2.7.8.8
   L-Serine + cdpdipdecg -> 2 H+ + CMP + psi15  (cytosol)
   Genes: Photobacterium_phosphoreum_S22_bc18__testmultiplegenomes.RAST.CDS.2737

223. isopentadecanoyl phosphatidylserine decarboxylase, EC 4.1.1.65
   2 H+ + psi15 -> CO2 + pei15  (cytosol)
   Genes: Photobacterium_phosphoreum_S22_bc18__testmultiplegenomes.RAST.CDS.1178 or Photobacterium_phosphoreum_S22_bc18__testmultiplegenomes.RAST.CDS.2803 or Photobacterium_phosphoreum_S22_bc18__testmultiplegenomes.RAST.CDS.910

224. anteisopentadecanoyl CDPdiacylglycerol serine O phosphatidyltransferase, EC 2.7.8.8
   L-Serine + cdpdaipdecg -> 2 H+ + CMP + psai15  (cytosol)
   Genes: Photobacterium_phosphoreum_S22_bc18__testmultiplegenomes.RAST.CDS.2737

225. anteisopentadecanoyl phosphatidylserine decarboxylase, EC 4.1.1.65
   2 H+ + psai15 -> CO2 + peai15  (cytosol)
   Genes: Photobacterium_phosphoreum_S22_bc18__testmultiplegenomes.RAST.CDS.1178 or Photobacterium_phosphoreum_S22_bc18__testmultiplegenomes.RAST.CDS.2803 or Photobacterium_phosphoreum_S22_bc18__testmultiplegenomes.RAST.CDS.910

226. isohexadecanoyl CDPdiacylglycerol serine O phosphatidyltransferase, EC 2.7.8.8
   L-Serine + cdpdihdecg -> 2 H+ + CMP + psi16  (cytosol)
   Genes: Photobacterium_phosphoreum_S22_bc18__testmultiplegenomes.RAST.CDS.2737

227. isohexadecanoyl phosphatidylserine decarboxylase, EC 4.1.1.65
   2 H+ + psi16 -> CO2 + pei16  (cytosol)
   Genes: Photobacterium_phosphoreum_S22_bc18__testmultiplegenomes.RAST.CDS.910 or Photobacterium_phosphoreum_S22_bc18__testmultiplegenomes.RAST.CDS.2803 or Photobacterium_phosphoreum_S22_bc18__testmultiplegenomes.RAST.CDS.1178

228. CDP diacylglycerol synthetase n C14 0, EC 2.7.7.41
   CTP + 1,2-ditetradecanoyl-sn-glycerol 3-phosphate -> H+ + Diphosphate + CDP-1,2-ditetradecanoylglycerol  (cytosol)
   Genes: Photobacterium_phosphoreum_S22_bc18__testmultiplegenomes.RAST.CDS.2009

229. myristoyl CoA hydrolase, EC 3.1.2.2
   H2O + Tetradecanoyl-CoA (n-C14:0CoA) -> H+ + CoA + Tetradecanoate (n-C14:0)  (cytosol)
   Genes: Photobacterium_phosphoreum_S22_bc18__testmultiplegenomes.RAST.CDS.354

230. iron III dicitrate transport via ABC system
   ATP [cytosol] + H2O [cytosol] + 2 Citrate [extracellular space] + Iron (Fe3+) [extracellular space] -> H+ [cytosol] + ADP [cytosol] + Phosphate [cytosol] + Iron (Fe3+) [cytosol] + 2 Citrate [cytosol]
   Genes: Photobacterium_phosphoreum_S22_bc18__testmultiplegenomes.RAST.CDS.3380

231. aldehyde dehydrogenase glyoxylate NAD
   H2O + NAD+ + Glyoxylate <-> 2 H+ + NADH + Oxalate  (cytosol)
   Genes: Photobacterium_phosphoreum_S22_bc18__testmultiplegenomes.RAST.CDS.3578

232. aldehyde dehydrogenase aminoacetaldehyde NAD
   H2O + NAD+ + Aminoacetaldehyde -> 2 H+ + NADH + Glycine  (cytosol)
   Genes: Photobacterium_phosphoreum_S22_bc18__testmultiplegenomes.RAST.CDS.3578

233. hydrogen ferredoxin oxidoreductase, EC 1.12.7.2, 1.12.99.-
   2 H+ + 2 Reduced ferredoxin <-> Hydrogen + 2 Oxidized ferredoxin  (cytosol)
   Genes: Photobacterium_phosphoreum_S22_bc18__testmultiplegenomes.RAST.CDS.2637 or Photobacterium_phosphoreum_S22_bc18__testmultiplegenomes.RAST.CDS.2303 or Photobacterium_phosphoreum_S22_bc18__testmultiplegenomes.RAST.CDS.49 or Photobacterium_phosphoreum_S22_bc18__testmultiplegenomes.RAST.CDS.48 or Photobacterium_phosphoreum_S22_bc18__testmultiplegenomes.RAST.CDS.1372

234. Ferredoxin NADP plus oxidoreductase, EC 1.18.1.2
   H+ + NADP+ + Reduced ferredoxin -> NADPH + Oxidized ferredoxin  (cytosol)
   Genes: Photobacterium_phosphoreum_S22_bc18__testmultiplegenomes.RAST.CDS.2403

235. 3 hydroxyacyl acyl carrier protein dehydratase n C12 1, EC 4.2.1.61
   (R)-3-hydroxy-cis-dodec-5-enoyl-[acyl-carrier protein] <-> H2O + Trans-3-cis-5-dodecenoyl-[acyl-carrier protein]  (cytosol)
   Genes: Photobacterium_phosphoreum_S22_bc18__testmultiplegenomes.RAST.CDS.1076 or Photobacterium_phosphoreum_S22_bc18__testmultiplegenomes.RAST.CDS.2003

236. 3 hydroxyacyl acyl carrier protein dehydratase n C14 1, EC 4.2.1.61
   (R)-3-hydroxy-cis-myristol-7-eoyl-[acyl-carrier protein] <-> H2O + Trans-3-cis-7-myristoleoyl-[acyl-carrier protein]  (cytosol)
   Genes: Photobacterium_phosphoreum_S22_bc18__testmultiplegenomes.RAST.CDS.2003 or Photobacterium_phosphoreum_S22_bc18__testmultiplegenomes.RAST.CDS.1076

237. 3 hydroxyacyl acyl carrier protein dehydratase n C16 1, EC 4.2.1.61
   (R)-3-hydroxy-cis-palm-9-eoyl-[acyl-carrier protein] <-> H2O + Trans-3-cis-9-palmitoleoyl-[acyl-carrier protein]  (cytosol)
   Genes: Photobacterium_phosphoreum_S22_bc18__testmultiplegenomes.RAST.CDS.1076

238. 3 hydroxyacyl acyl carrier protein dehydratase n C18 1, EC 4.2.1.61
   (R)-3-hydroxy-cis-vacc-11-enoyl-[acyl-carrier protein] <-> H2O + Trans-3-cis-11-vacceoyl-[acyl-carrier protein]  (cytosol)
   Genes: Photobacterium_phosphoreum_S22_bc18__testmultiplegenomes.RAST.CDS.1076

239. 3 hydroxyacyl acyl carrier protein dehydratase n C4 0, EC 4.2.1.58
   (3R)-3-Hydroxyacyl-[acyl-carrier protein] <-> H2O + But-2-enoyl-[acyl-carrier protein]  (cytosol)
   Genes: Photobacterium_phosphoreum_S22_bc18__testmultiplegenomes.RAST.CDS.1076

240. N Acetyl D glucosamineanhydrousN Acetylmuramyl tripeptide amidase periplasm
   H2O + N-Acetyl-D-glucosamine(anhydrous)N-Acetylmuramyl-tripeptide <-> L-alanine-D-glutamate-meso-2,6-diaminoheptanedioate + N-Acetyl-D-glucosamine(anhydrous)N-Acetylmuramic acid  (cytosol)
   Genes: Photobacterium_phosphoreum_S22_bc18__testmultiplegenomes.RAST.CDS.2204 or Photobacterium_phosphoreum_S22_bc18__testmultiplegenomes.RAST.CDS.2808

241. anhydrous N Acetylmuramyl tripeptide amidase
   H2O + 1,6-anhydrous-N-Acetylmuramyl-tripeptide <-> L-alanine-D-glutamate-meso-2,6-diaminoheptanedioate + 1,6-anhydrous-N-Acetylmuramate  (cytosol)
   Genes: Photobacterium_phosphoreum_S22_bc18__testmultiplegenomes.RAST.CDS.2204 or Photobacterium_phosphoreum_S22_bc18__testmultiplegenomes.RAST.CDS.2808

242. anhydrous N Acetylmuramyl tetrapeptide amidase
   H2O + 1,6-anhydrous-N-Acetylmuramyl-tetrapeptide <-> 1,6-anhydrous-N-Acetylmuramate + L-alanine-D-glutamate-meso-2,6-diaminoheptanedioate-D-alanine  (cytosol)
   Genes: Photobacterium_phosphoreum_S22_bc18__testmultiplegenomes.RAST.CDS.2204 or Photobacterium_phosphoreum_S22_bc18__testmultiplegenomes.RAST.CDS.2808

243. UDP N acetylmuramate L alanyl gamma D glutamyl meso diaminopimelate D alanine ligase
   ATP + UDP-N-acetylmuramate + L-alanine-D-glutamate-meso-2,6-diaminoheptanedioate-D-alanine -> H+ + ADP + Phosphate + UDP-N-acetylmuramoyl-L-alanyl-D-gamma-glutamyl-meso-2,6-diaminopimelate-D-alanine  (cytosol)
   Genes: Photobacterium_phosphoreum_S22_bc18__testmultiplegenomes.RAST.CDS.2909

244. 1 6 anhydrous N Acetylmuramate kinase
   ATP + H2O + 1,6-anhydrous-N-Acetylmuramate -> ADP + N-acetylmuramate 6-phosphate  (cytosol)
   Genes: Photobacterium_phosphoreum_S22_bc18__testmultiplegenomes.RAST.CDS.889

245. 4 amino 2 methyl 5 phosphomethylpyrimidine synthetase
   H2O + NAD+ + 5-amino-1-(5-phospho-D-ribosyl)imidazole <-> 4 H+ + NADH + 2 Formate + 4-Amino-2-methyl-5-phosphomethylpyrimidine  (cytosol)
   Genes: Photobacterium_phosphoreum_S22_bc18__testmultiplegenomes.RAST.CDS.2647

246. P1 P5 bis5 adenosylpentaphosphate nucleotidohydrolase ATP forming, EC 3.6.1.61
   H2O + P1,P5-Bis(5'-adenosyl) pentaphosphate <-> ATP + ADP  (cytosol)
   Genes: Photobacterium_phosphoreum_S22_bc18__testmultiplegenomes.RAST.CDS.2923

247. diacylglycerol kinase n C12 0, EC 2.7.1.107
   ATP + 1,2-Diacyl-sn-glycerol (didodecanoyl, n-C12:0) -> ADP + 1,2-didodecanoyl-sn-glycerol 3-phosphate  (cytosol)
   Genes: Photobacterium_phosphoreum_S22_bc18__testmultiplegenomes.RAST.CDS.4178

248. CDP diacylglycerol synthetase n C12 0, EC 2.7.7.41
   CTP + 1,2-didodecanoyl-sn-glycerol 3-phosphate -> H+ + Diphosphate + CDP-1,2-didodecanoylglycerol  (cytosol)
   Genes: Photobacterium_phosphoreum_S22_bc18__testmultiplegenomes.RAST.CDS.2009

249. diacylglycerol kinase n C14 0, EC 2.7.1.107
   ATP + 1,2-Diacyl-sn-glycerol (ditetradecanoyl, n-C14:0) -> ADP + 1,2-ditetradecanoyl-sn-glycerol 3-phosphate  (cytosol)
   Genes: Photobacterium_phosphoreum_S22_bc18__testmultiplegenomes.RAST.CDS.4178

250. diacylglycerol kinase n C14 1, EC 2.7.1.107
   ATP + 1,2-Diacyl-sn-glycerol (ditetradec-7-enoyl, n-C14:1) -> ADP + 1,2-ditetradec-7-enoyl-sn-glycerol 3-phosphate  (cytosol)
   Genes: Photobacterium_phosphoreum_S22_bc18__testmultiplegenomes.RAST.CDS.4178

251. CDP diacylglycerol synthetase n C14 1, EC 2.7.7.41
   CTP + 1,2-ditetradec-7-enoyl-sn-glycerol 3-phosphate -> H+ + Diphosphate + CDP-1,2-ditetradec-7-enoylglycerol  (cytosol)
   Genes: Photobacterium_phosphoreum_S22_bc18__testmultiplegenomes.RAST.CDS.2009

252. diacylglycerol kinase n C16 0, EC 2.7.1.107
   ATP + 1,2-Diacyl-sn-glycerol (dihexadecanoyl, n-C16:0) -> ADP + 1,2-dihexadecanoyl-sn-glycerol 3-phosphate  (cytosol)
   Genes: Photobacterium_phosphoreum_S22_bc18__testmultiplegenomes.RAST.CDS.4178

253. CDP diacylglycerol synthetase n C16 0, EC 2.7.7.41
   CTP + 1,2-dihexadecanoyl-sn-glycerol 3-phosphate -> H+ + Diphosphate + CDP-1,2-dihexadecanoylglycerol  (cytosol)
   Genes: Photobacterium_phosphoreum_S22_bc18__testmultiplegenomes.RAST.CDS.2009

254. diacylglycerol kinase n C16 1, EC 2.7.1.107
   ATP + 1,2-Diacyl-sn-glycerol (dihexadec-9-enoyl, n-C16:1) -> ADP + 1,2-dihexadec-9-enoyl-sn-glycerol 3-phosphate  (cytosol)
   Genes: Photobacterium_phosphoreum_S22_bc18__testmultiplegenomes.RAST.CDS.4178

255. CDP diacylglycerol synthetase n C16 1, EC 2.7.7.41
   CTP + 1,2-dihexadec-9-enoyl-sn-glycerol 3-phosphate -> H+ + Diphosphate + CDP-1,2-dihexadec-9-enoylglycerol  (cytosol)
   Genes: Photobacterium_phosphoreum_S22_bc18__testmultiplegenomes.RAST.CDS.2009

256. diacylglycerol kinase n C18 0, EC 2.7.1.107
   ATP + 1,2-Diacyl-sn-glycerol (dioctadecanoyl, n-C18:0) -> ADP + 1,2-dioctadecanoyl-sn-glycerol 3-phosphate  (cytosol)
   Genes: Photobacterium_phosphoreum_S22_bc18__testmultiplegenomes.RAST.CDS.4178

257. CDP diacylglycerol synthetase n C18 0, EC 2.7.7.41
   CTP + 1,2-dioctadecanoyl-sn-glycerol 3-phosphate -> H+ + Diphosphate + CDP-1,2-dioctadecanoylglycerol  (cytosol)
   Genes: Photobacterium_phosphoreum_S22_bc18__testmultiplegenomes.RAST.CDS.2009

258. fatty acid CoA thioesterase tetradecenoate
   H2O + Tetradecenoyl-CoA;(2E)-Tetradecenoyl-CoA -> 2 H+ + CoA + Tetradecenoate (n-C14:1)  (cytosol)
   Genes: Photobacterium_phosphoreum_S22_bc18__testmultiplegenomes.RAST.CDS.354

259. enterobactin FeIII binding spontaneous
   Enterochelin + Iron (Fe3+) -> Fe-enterobactin  (extracellular space)
   Genes: unknown gene

260. Gp4G hydrolase
   H2O + gppppg <-> 2 GDP  (cytosol)
   Genes: Photobacterium_phosphoreum_S22_bc18__testmultiplegenomes.RAST.CDS.2923

261. LPS heptose kinase I LPS core synthesis
   ATP + Heptosyl-heptosyl-kdo2-lipidA -> 4 H+ + ADP + Phospho-heptosyl-heptosyl-kdo2-lipidA  (cytosol)
   Genes: unknown gene

262. heptosyltransferase III LPS core synthesis
   ADP-L-glycero-D-manno-heptose + Phospho-heptosyl-heptosyl-kdo2-lipidA -> ADP + Heptosyl-phospho-heptosyl-heptosyl-kdo2-lipidA  (cytosol)
   Genes: unknown gene

263. LPS heptose kinase II LPS core synthesis
   ATP + Heptosyl-phospho-heptosyl-heptosyl-kdo2-lipidA -> H+ + ADP + Phospho-heptosyl-phospho-heptosyl-heptosyl-kdo2-lipidA  (cytosol)
   Genes: unknown gene

264. 3 deoxy D manno octulosonic acid transferase III LPS core biosynthesis
   CMP-3-deoxy-D-manno-octulosonate + Phospho-heptosyl-phospho-heptosyl-heptosyl-kdo2-lipidA -> H+ + CMP + Kdo-phospho-heptosyl-phospho-heptosyl-heptosyl-kdo2-lipidA  (cytosol)
   Genes: unknown gene

265. rhamnosyltransferase I LPS core biosynthesis
   4 H+ + DTDP-L-rhamnose + Kdo-phospho-heptosyl-phospho-heptosyl-heptosyl-kdo2-lipidA -> DTDP + Inner core oligosaccharide lipid A (E coli)  (cytosol)
   Genes: unknown gene

266. glucosyltransferase I LPS core synthesis
   UDPglucose + Inner core oligosaccharide lipid A (E coli) -> 4 H+ + UDP + Glucosyl-inner core oligosaccharide lipid A  (cytosol)
   Genes: unknown gene

267. galactosyltransferase I LPS core synthesis
   UDPglucose + Glucosyl-inner core oligosaccharide lipid A -> UDP + Galactosyl-glucosyl-inner core oligosaccharide lipid A  (cytosol)
   Genes: unknown gene

268. glucosyltransferase II LPS core synthesis
   UDPglucose + Galactosyl-glucosyl-inner core oligosaccharide lipid A -> UDP + Glucosyl-galactosyl-glucosyl-inner core oligosaccharide lipid A  (cytosol)
   Genes: unknown gene

269. glucosyltransferase III LPS core synthesis
   UDPglucose + Glucosyl-galactosyl-glucosyl-inner core oligosaccharide lipid A -> UDP + Glucosyl-glucosyl-galactosyl-glucosyl-inner core oligosaccharide lipid A  (cytosol)
   Genes: unknown gene

270. heptosyltransferase IV LPS core synthesis
   ADP-L-glycero-D-manno-heptose + Glucosyl-glucosyl-galactosyl-glucosyl-inner core oligosaccharide lipid A -> ADP + Core oligosaccharide lipid A  (cytosol)
   Genes: unknown gene

271. lactate oxidation, EC 1.1.2.3
   L-Lactate + Ubiquinone-8 -> Pyruvate + Ubiquinol-8  (cytosol)
   Genes: Photobacterium_phosphoreum_S22_bc18__testmultiplegenomes.RAST.CDS.1118

272. Lysophospholipase L2 2 acylglycerophosphotidate n C14 1, EC 3.1.1.5
   H2O + 2-tetradec-7-enoyl-sn-glycerol 3-phosphate -> 2 H+ + Glycerol 3-phosphate + Tetradecenoate (n-C14:1)  (cytosol)
   Genes: Photobacterium_phosphoreum_S22_bc18__testmultiplegenomes.RAST.CDS.2508 or Photobacterium_phosphoreum_S22_bc18__testmultiplegenomes.RAST.CDS.3261

273. Lysophospholipase L2 2 acylglycerophosphoethanolamine n C14 1, EC 3.1.1.5
   H2O + 2-Acyl-sn-glycero-3-phosphoethanolamine (n-C14:1) -> H+ + Sn-Glycero-3-phosphoethanolamine + Tetradecenoate (n-C14:1)  (cytosol)
   Genes: Photobacterium_phosphoreum_S22_bc18__testmultiplegenomes.RAST.CDS.2508 or Photobacterium_phosphoreum_S22_bc18__testmultiplegenomes.RAST.CDS.3261

274. Lysophospholipase L2 2 acylglycerophosphoglycerol n C14 1, EC 3.1.1.5
   H2O + 2-Acyl-sn-glycero-3-phosphoglycerol (n-C14:1) -> H+ + Tetradecenoate (n-C14:1) + Glycerophosphoglycerol  (cytosol)
   Genes: Photobacterium_phosphoreum_S22_bc18__testmultiplegenomes.RAST.CDS.3261 or Photobacterium_phosphoreum_S22_bc18__testmultiplegenomes.RAST.CDS.2508

275. murein D D carboxypeptidase murein5px4p periplasm, EC 3.4.16.4
   H2O + Two disacharide linked murein units, pentapeptide crosslinked tetrapeptide (A2pm->D-ala) (middle of chain) <-> D-Alanine + Two disacharide linked murein units, tetrapeptide corsslinked tetrapeptide (A2pm->D-ala) (middle of chain)  (cytosol)
   Genes: Photobacterium_phosphoreum_S22_bc18__testmultiplegenomes.RAST.CDS.50 or Photobacterium_phosphoreum_S22_bc18__testmultiplegenomes.RAST.CDS.3988 or Photobacterium_phosphoreum_S22_bc18__testmultiplegenomes.RAST.CDS.1954 or Photobacterium_phosphoreum_S22_bc18__testmultiplegenomes.RAST.CDS.1052

276. murein D D carboxypeptidase murein5p4p periplasm, EC 3.4.16.4
   H2O + Two linked disacharide pentapeptide and tetrapeptide murein units (uncrosslinked, middle of chain) <-> D-Alanine + Two linked disacharide tetrapeptide murein units (uncrosslinked, middle of chain)  (cytosol)
   Genes: Photobacterium_phosphoreum_S22_bc18__testmultiplegenomes.RAST.CDS.3988 or Photobacterium_phosphoreum_S22_bc18__testmultiplegenomes.RAST.CDS.1954 or Photobacterium_phosphoreum_S22_bc18__testmultiplegenomes.RAST.CDS.50 or Photobacterium_phosphoreum_S22_bc18__testmultiplegenomes.RAST.CDS.1052

277. murein D D endopeptidase murein4px4px4p periplasm
   H2O + Three disacharide linked murein units (tetrapeptide crosslinked tetrapeptide (A2pm->D-ala) & tetrapeptide corsslinked tetrapeptide (A2pm->D-ala)) (middle of chain) <-> Three disacharide linked murein units (tetrapeptide crosslinked tetrapeptide (A2pm->D-ala), one uncrosslinked tetrapaptide) (middle of chain)  (cytosol)
   Genes: Photobacterium_phosphoreum_S22_bc18__testmultiplegenomes.RAST.CDS.1052 or Photobacterium_phosphoreum_S22_bc18__testmultiplegenomes.RAST.CDS.50 or Photobacterium_phosphoreum_S22_bc18__testmultiplegenomes.RAST.CDS.3988 or Photobacterium_phosphoreum_S22_bc18__testmultiplegenomes.RAST.CDS.1954

278. RXN0 5074c, EC 3.6.1.-, 3.6.1.15
   H2O + XTP -> H+ + Phosphate + XDP  (cytosol)
   Genes: Photobacterium_phosphoreum_S22_bc18__testmultiplegenomes.RAST.CDS.94

279. RXN0 5107c, EC 3.6.1.-
   H2O + DTTP -> 2 H+ + Diphosphate + DTMP  (cytosol)
   Genes: Photobacterium_phosphoreum_S22_bc18__testmultiplegenomes.RAST.CDS.2101

280. polyphosphate kinase, EC 2.7.4.1
   ATP + Phosphate <-> ADP + Diphosphate  (cytosol)
   Genes: Photobacterium_phosphoreum_S22_bc18__testmultiplegenomes.RAST.CDS.160

281. Sulfate adenyltransferase
   ATP + H2O + GTP + Sulfate -> H+ + Phosphate + Diphosphate + GDP + Adenosine 5'-phosphosulfate  (cytosol)
   Genes: Photobacterium_phosphoreum_S22_bc18__testmultiplegenomes.RAST.CDS.2896 and Photobacterium_phosphoreum_S22_bc18__testmultiplegenomes.RAST.CDS.2895

282. Spermidine acetyltransferase N8, EC 2.3.1.57
   Acetyl-CoA + Spermidine -> H+ + CoA + N8-Acetylspermidine  (cytosol)
   Genes: Photobacterium_phosphoreum_S22_bc18__testmultiplegenomes.RAST.CDS.3576

283. NAD kinase dTTP, EC 2.7.1.23
   NAD+ + DTTP -> H+ + NADP+ + DTDP  (cytosol)
   Genes: Photobacterium_phosphoreum_S22_bc18__testmultiplegenomes.RAST.CDS.127

284. succinate dehyrdogenase
   FADH2 + Ubiquinone-8 -> H+ + FAD + Ubiquinol-8  (cytosol)
   Genes: Photobacterium_phosphoreum_S22_bc18__testmultiplegenomes.RAST.CDS.441 or Photobacterium_phosphoreum_S22_bc18__testmultiplegenomes.RAST.CDS.442

285. Polyglycerol phosphate alpha glucosyltransferase, EC 2.4.1.52
   45 UDPglucose + prl45tca <-> 45 UDP + prl45tcaglc  (cytosol)
   Genes: Photobacterium_phosphoreum_S22_bc18__testmultiplegenomes.RAST.CDS.2424 or Photobacterium_phosphoreum_S22_bc18__testmultiplegenomes.RAST.CDS.2423

286. isoheptadecanoyl Diacylglycerol kinase, EC 2.7.1.107
   ATP + 12dihdglyc <-> ADP + pai17  (cytosol)
   Genes: Photobacterium_phosphoreum_S22_bc18__testmultiplegenomes.RAST.CDS.4178

287. isoheptadecanoyl phosphatidate cytidylyltransferase, EC 2.7.7.41
   CTP + pai17 -> H+ + Diphosphate + cdpdihpdecg  (cytosol)
   Genes: Photobacterium_phosphoreum_S22_bc18__testmultiplegenomes.RAST.CDS.2009

288. anteisoheptadecanoyl Diacylglycerol kinase, EC 2.7.1.107
   ATP + 12daihdglyc <-> ADP + paai17  (cytosol)
   Genes: Photobacterium_phosphoreum_S22_bc18__testmultiplegenomes.RAST.CDS.4178

289. anteisoheptadecanoyl phosphatidate cytidylyltransferase, EC 2.7.7.41
   CTP + paai17 -> H+ + Diphosphate + cdpdaihpdecg  (cytosol)
   Genes: Photobacterium_phosphoreum_S22_bc18__testmultiplegenomes.RAST.CDS.2009

290. isotetradecanoyl Diacylglycerol kinase, EC 2.7.1.107
   ATP + 12ditdglyc <-> ADP + pai14  (cytosol)
   Genes: Photobacterium_phosphoreum_S22_bc18__testmultiplegenomes.RAST.CDS.4178

291. isotetradecanoyl phosphatidate cytidylyltransferase, EC 2.7.7.41
   CTP + pai14 -> H+ + Diphosphate + cdpditdecg  (cytosol)
   Genes: Photobacterium_phosphoreum_S22_bc18__testmultiplegenomes.RAST.CDS.2009

292. isopentadecanoyl Diacylglycerol kinase, EC 2.7.1.107
   ATP + 12dipdglyc <-> ADP + pai15  (cytosol)
   Genes: Photobacterium_phosphoreum_S22_bc18__testmultiplegenomes.RAST.CDS.4178

293. isopentadecanoyl phosphatidate cytidylyltransferase, EC 2.7.7.41
   CTP + pai15 -> H+ + Diphosphate + cdpdipdecg  (cytosol)
   Genes: Photobacterium_phosphoreum_S22_bc18__testmultiplegenomes.RAST.CDS.2009

294. anteisopentadecanoyl Diacylglycerol kinase, EC 2.7.1.107
   ATP + 12daipdglyc <-> ADP + paai15  (cytosol)
   Genes: Photobacterium_phosphoreum_S22_bc18__testmultiplegenomes.RAST.CDS.4178

295. anteisopentadecanoyl phosphatidate cytidylyltransferase, EC 2.7.7.41
   CTP + paai15 -> H+ + Diphosphate + cdpdaipdecg  (cytosol)
   Genes: Photobacterium_phosphoreum_S22_bc18__testmultiplegenomes.RAST.CDS.2009

296. isohexadecanoyl Diacylglycerol kinase, EC 2.7.1.107
   ATP + 12dixdglyc -> ADP + pai16  (cytosol)
   Genes: Photobacterium_phosphoreum_S22_bc18__testmultiplegenomes.RAST.CDS.4178

297. isohexadecanoyl phosphatidate cytidylyltransferase, EC 2.7.7.41
   CTP + pai16 -> H+ + Diphosphate + cdpdihdecg  (cytosol)
   Genes: Photobacterium_phosphoreum_S22_bc18__testmultiplegenomes.RAST.CDS.2009

298. palmitoyl lipoteichoic acid synthesis n24 linked glucose substituted, EC 2.4.1.52
   24 UDPglucose + palmtca1 <-> 24 UDP + palmtcaglc  (cytosol)
   Genes: Photobacterium_phosphoreum_S22_bc18__testmultiplegenomes.RAST.CDS.2423 or Photobacterium_phosphoreum_S22_bc18__testmultiplegenomes.RAST.CDS.2424

299. myristoyl lipoteichoic acid synthesis n24 linked glucose substituted, EC 2.4.1.52
   24 UDPglucose + myrstca1 <-> 24 UDP + myrstcaglc  (cytosol)
   Genes: Photobacterium_phosphoreum_S22_bc18__testmultiplegenomes.RAST.CDS.2423 or Photobacterium_phosphoreum_S22_bc18__testmultiplegenomes.RAST.CDS.2424

300. stearoyl lipoteichoic acid synthesis n24 linked glucose substituted, EC 2.4.1.52
   24 UDPglucose + sttca1 <-> 24 UDP + sttcaglc  (cytosol)
   Genes: Photobacterium_phosphoreum_S22_bc18__testmultiplegenomes.RAST.CDS.2423 or Photobacterium_phosphoreum_S22_bc18__testmultiplegenomes.RAST.CDS.2424

301. isotetradecanoyl lipoteichoic acid synthesis n24 linked glucose substituted, EC 2.4.1.52
   24 UDPglucose + i14tca1 <-> 24 UDP + i14tcaglc  (cytosol)
   Genes: Photobacterium_phosphoreum_S22_bc18__testmultiplegenomes.RAST.CDS.2423 or Photobacterium_phosphoreum_S22_bc18__testmultiplegenomes.RAST.CDS.2424

302. isohexadecanoyl lipoteichoic acid synthesis n24 linked glucose substituted, EC 2.4.1.52
   24 UDPglucose + i16tca1 <-> 24 UDP + i16tcaglc  (cytosol)
   Genes: Photobacterium_phosphoreum_S22_bc18__testmultiplegenomes.RAST.CDS.2424 or Photobacterium_phosphoreum_S22_bc18__testmultiplegenomes.RAST.CDS.2423

303. palmitoyl lipoteichoic acid synthesis n24 linked N acetylglucosamine substituted, EC 2.7.8.-
   24 UDP-N-acetyl-D-glucosamine + palmtca1 <-> 24 UDP + palmtcaacgam  (cytosol)
   Genes: Photobacterium_phosphoreum_S22_bc18__testmultiplegenomes.RAST.CDS.305

304. myristoyl lipoteichoic acid synthesis n24 linked N acetylglucosamine substituted, EC 2.7.8.-
   24 UDP-N-acetyl-D-glucosamine + myrstca1 <-> 24 UDP + myrstcaacgam  (cytosol)
   Genes: Photobacterium_phosphoreum_S22_bc18__testmultiplegenomes.RAST.CDS.305

305. stearoyl lipoteichoic acid synthesis n24 linked N acetylglucosamine substituted, EC 2.7.8.-
   24 UDP-N-acetyl-D-glucosamine + sttca1 <-> 24 UDP + sttcaacgam  (cytosol)
   Genes: Photobacterium_phosphoreum_S22_bc18__testmultiplegenomes.RAST.CDS.305

306. isotetradecanoyl lipoteichoic acid synthesis n24 linked N acetylglucosamine substituted, EC 2.7.8.-
   24 UDP-N-acetyl-D-glucosamine + i14tca1 <-> 24 UDP + i14tcaacgam  (cytosol)
   Genes: Photobacterium_phosphoreum_S22_bc18__testmultiplegenomes.RAST.CDS.305

307. isopentadecanoyl lipoteichoic acid synthesis n24 linked N acetylglucosamine substituted, EC 2.7.8.-
   24 UDP-N-acetyl-D-glucosamine + i15tca1 <-> 24 UDP + i15tcaacgam  (cytosol)
   Genes: Photobacterium_phosphoreum_S22_bc18__testmultiplegenomes.RAST.CDS.305

308. anteisopentadecanoyl lipoteichoic acid synthesis n24 linked N acetylglucosamine substituted, EC 2.7.8.-
   24 UDP-N-acetyl-D-glucosamine + ai15tca1 <-> 24 UDP + ai15tcaacgam  (cytosol)
   Genes: Photobacterium_phosphoreum_S22_bc18__testmultiplegenomes.RAST.CDS.305

309. isohexadecanoyl lipoteichoic acid synthesis n24 linked N acetylglucosamine substituted, EC 2.7.8.-
   24 UDP-N-acetyl-D-glucosamine + i16tca1 <-> 24 UDP + i16tcaacgam  (cytosol)
   Genes: Photobacterium_phosphoreum_S22_bc18__testmultiplegenomes.RAST.CDS.305

310. 4 phosphonooxythreonine NAD oxidoreductase, EC 1.1.1.262
   NAD+ + O-Phospho-4-hydroxy-L-threonine -> CO2 + NADH + 3a2opp  (cytosol)
   Genes: Photobacterium_phosphoreum_S22_bc18__testmultiplegenomes.RAST.CDS.2926 or Photobacterium_phosphoreum_S22_bc18__testmultiplegenomes.RAST.CDS.2927

311. Methyltransferase, EC 2.1.1.-
   S-Adenosyl-L-methionine + thglu -> H+ + S-Adenosyl-L-homocysteine + 5mthglu  (cytosol)
   Genes: Photobacterium_phosphoreum_S22_bc18__testmultiplegenomes.RAST.CDS.1504

312. methionyl aminopeptidase
   H2O + Glycylproline -> Glycine + L-Proline  (cytosol)
   Genes: Photobacterium_phosphoreum_S22_bc18__testmultiplegenomes.RAST.CDS.2016 or Photobacterium_phosphoreum_S22_bc18__testmultiplegenomes.RAST.CDS.1086 or (Photobacterium_phosphoreum_S22_bc18__testmultiplegenomes.RAST.CDS.2996 or Photobacterium_phosphoreum_S22_bc18__testmultiplegenomes.RAST.CDS.4261) or (Photobacterium_phosphoreum_S22_bc18__testmultiplegenomes.RAST.CDS.190 or Photobacterium_phosphoreum_S22_bc18__testmultiplegenomes.RAST.CDS.189 or Photobacterium_phosphoreum_S22_bc18__testmultiplegenomes.RAST.CDS.191)

313. proline oxidase, EC 1.5.1.2
   L-Proline + Ubiquinone-8 -> H+ + 1-Pyrroline-5-carboxylate + Ubiquinol-8  (cytosol)
   Genes: Photobacterium_phosphoreum_S22_bc18__testmultiplegenomes.RAST.CDS.4325

314. RXN0 6979c, EC 3.4.13.18
   H2O + L alaninylleucine -> L-Alanine + L-Leucine  (cytosol)
   Genes: Photobacterium_phosphoreum_S22_bc18__testmultiplegenomes.RAST.CDS.2016 or Photobacterium_phosphoreum_S22_bc18__testmultiplegenomes.RAST.CDS.1086 or (Photobacterium_phosphoreum_S22_bc18__testmultiplegenomes.RAST.CDS.2996 or Photobacterium_phosphoreum_S22_bc18__testmultiplegenomes.RAST.CDS.4261) or (Photobacterium_phosphoreum_S22_bc18__testmultiplegenomes.RAST.CDS.190 or Photobacterium_phosphoreum_S22_bc18__testmultiplegenomes.RAST.CDS.189 or Photobacterium_phosphoreum_S22_bc18__testmultiplegenomes.RAST.CDS.191)

315. Protein biosynthesis
   -> proteinsynth  (cytosol)
   Genes: (Photobacterium_phosphoreum_S22_bc18__testmultiplegenomes.RAST.CDS.787 and Photobacterium_phosphoreum_S22_bc18__testmultiplegenomes.RAST.CDS.793 and Photobacterium_phosphoreum_S22_bc18__testmultiplegenomes.RAST.CDS.2586 and Photobacterium_phosphoreum_S22_bc18__testmultiplegenomes.RAST.CDS.788 and Photobacterium_phosphoreum_S22_bc18__testmultiplegenomes.RAST.CDS.2334 and Photobacterium_phosphoreum_S22_bc18__testmultiplegenomes.RAST.CDS.2441 and Photobacterium_phosphoreum_S22_bc18__testmultiplegenomes.RAST.CDS.2822 and Photobacterium_phosphoreum_S22_bc18__testmultiplegenomes.RAST.CDS.2328 and Photobacterium_phosphoreum_S22_bc18__testmultiplegenomes.RAST.CDS.2308 and Photobacterium_phosphoreum_S22_bc18__testmultiplegenomes.RAST.CDS.2244 and Photobacterium_phosphoreum_S22_bc18__testmultiplegenomes.RAST.CDS.2327 and Photobacterium_phosphoreum_S22_bc18__testmultiplegenomes.RAST.CDS.38 and Photobacterium_phosphoreum_S22_bc18__testmultiplegenomes.RAST.CDS.2321 and Photobacterium_phosphoreum_S22_bc18__testmultiplegenomes.RAST.CDS.64 and Photobacterium_phosphoreum_S22_bc18__testmultiplegenomes.RAST.CDS.2322 and Photobacterium_phosphoreum_S22_bc18__testmultiplegenomes.RAST.CDS.2330 and Photobacterium_phosphoreum_S22_bc18__testmultiplegenomes.RAST.CDS.2335 and Photobacterium_phosphoreum_S22_bc18__testmultiplegenomes.RAST.CDS.1628 and Photobacterium_phosphoreum_S22_bc18__testmultiplegenomes.RAST.CDS.1614 and Photobacterium_phosphoreum_S22_bc18__testmultiplegenomes.RAST.CDS.1640 and Photobacterium_phosphoreum_S22_bc18__testmultiplegenomes.RAST.CDS.41 and Photobacterium_phosphoreum_S22_bc18__testmultiplegenomes.RAST.CDS.2319 and Photobacterium_phosphoreum_S22_bc18__testmultiplegenomes.RAST.CDS.2824 and Photobacterium_phosphoreum_S22_bc18__testmultiplegenomes.RAST.CDS.2324 and Photobacterium_phosphoreum_S22_bc18__testmultiplegenomes.RAST.CDS.2310 and Photobacterium_phosphoreum_S22_bc18__testmultiplegenomes.RAST.CDS.2325 and Photobacterium_phosphoreum_S22_bc18__testmultiplegenomes.RAST.CDS.2440 and Photobacterium_phosphoreum_S22_bc18__testmultiplegenomes.RAST.CDS.2631 and Photobacterium_phosphoreum_S22_bc18__testmultiplegenomes.RAST.CDS.504 and Photobacterium_phosphoreum_S22_bc18__testmultiplegenomes.RAST.CDS.2313 and Photobacterium_phosphoreum_S22_bc18__testmultiplegenomes.RAST.CDS.290 and Photobacterium_phosphoreum_S22_bc18__testmultiplegenomes.RAST.CDS.2074 and Photobacterium_phosphoreum_S22_bc18__testmultiplegenomes.RAST.CDS.2389 and Photobacterium_phosphoreum_S22_bc18__testmultiplegenomes.RAST.CDS.2338 and Photobacterium_phosphoreum_S22_bc18__testmultiplegenomes.RAST.CDS.2317 and Photobacterium_phosphoreum_S22_bc18__testmultiplegenomes.RAST.CDS.2954 and Photobacterium_phosphoreum_S22_bc18__testmultiplegenomes.RAST.CDS.2916 and Photobacterium_phosphoreum_S22_bc18__testmultiplegenomes.RAST.CDS.458 and Photobacterium_phosphoreum_S22_bc18__testmultiplegenomes.RAST.CDS.2747 and Photobacterium_phosphoreum_S22_bc18__testmultiplegenomes.RAST.CDS.2332 and Photobacterium_phosphoreum_S22_bc18__testmultiplegenomes.RAST.CDS.2318 and (Photobacterium_phosphoreum_S22_bc18__testmultiplegenomes.RAST.CDS.2364 or Photobacterium_phosphoreum_S22_bc18__testmultiplegenomes.RAST.CDS.3064) and Photobacterium_phosphoreum_S22_bc18__testmultiplegenomes.RAST.CDS.688 and Photobacterium_phosphoreum_S22_bc18__testmultiplegenomes.RAST.CDS.792 and Photobacterium_phosphoreum_S22_bc18__testmultiplegenomes.RAST.CDS.2333 and Photobacterium_phosphoreum_S22_bc18__testmultiplegenomes.RAST.CDS.3431 and Photobacterium_phosphoreum_S22_bc18__testmultiplegenomes.RAST.CDS.2917 and Photobacterium_phosphoreum_S22_bc18__testmultiplegenomes.RAST.CDS.2825 and Photobacterium_phosphoreum_S22_bc18__testmultiplegenomes.RAST.CDS.2331 and Photobacterium_phosphoreum_S22_bc18__testmultiplegenomes.RAST.CDS.1946 and Photobacterium_phosphoreum_S22_bc18__testmultiplegenomes.RAST.CDS.2746 and Photobacterium_phosphoreum_S22_bc18__testmultiplegenomes.RAST.CDS.2315 and Photobacterium_phosphoreum_S22_bc18__testmultiplegenomes.RAST.CDS.2320 and Photobacterium_phosphoreum_S22_bc18__testmultiplegenomes.RAST.CDS.488 and Photobacterium_phosphoreum_S22_bc18__testmultiplegenomes.RAST.CDS.2243 and Photobacterium_phosphoreum_S22_bc18__testmultiplegenomes.RAST.CDS.2311 and Photobacterium_phosphoreum_S22_bc18__testmultiplegenomes.RAST.CDS.2994 and Photobacterium_phosphoreum_S22_bc18__testmultiplegenomes.RAST.CDS.2312 and Photobacterium_phosphoreum_S22_bc18__testmultiplegenomes.RAST.CDS.2575 and Photobacterium_phosphoreum_S22_bc18__testmultiplegenomes.RAST.CDS.2574 and Photobacterium_phosphoreum_S22_bc18__testmultiplegenomes.RAST.CDS.2326 and Photobacterium_phosphoreum_S22_bc18__testmultiplegenomes.RAST.CDS.2015 and Photobacterium_phosphoreum_S22_bc18__testmultiplegenomes.RAST.CDS.2329 and Photobacterium_phosphoreum_S22_bc18__testmultiplegenomes.RAST.CDS.785 and Photobacterium_phosphoreum_S22_bc18__testmultiplegenomes.RAST.CDS.2316 and Photobacterium_phosphoreum_S22_bc18__testmultiplegenomes.RAST.CDS.197 and Photobacterium_phosphoreum_S22_bc18__testmultiplegenomes.RAST.CDS.2071 and Photobacterium_phosphoreum_S22_bc18__testmultiplegenomes.RAST.CDS.2323 and Photobacterium_phosphoreum_S22_bc18__testmultiplegenomes.RAST.CDS.2086 and (Photobacterium_phosphoreum_S22_bc18__testmultiplegenomes.RAST.CDS.25 or Photobacterium_phosphoreum_S22_bc18__testmultiplegenomes.RAST.CDS.3012) and Photobacterium_phosphoreum_S22_bc18__testmultiplegenomes.RAST.CDS.2339) or Photobacterium_phosphoreum_S22_bc18__testmultiplegenomes.RAST.CDS.1997 or (Photobacterium_phosphoreum_S22_bc18__testmultiplegenomes.RAST.CDS.1314 or Photobacterium_phosphoreum_S22_bc18__testmultiplegenomes.RAST.CDS.1313) or Photobacterium_phosphoreum_S22_bc18__testmultiplegenomes.RAST.CDS.2745 or Photobacterium_phosphoreum_S22_bc18__testmultiplegenomes.RAST.CDS.2748

316. DNA replication
   -> dnarep  (cytosol)
   Genes: (Photobacterium_phosphoreum_S22_bc18__testmultiplegenomes.RAST.CDS.1980 or Photobacterium_phosphoreum_S22_bc18__testmultiplegenomes.RAST.CDS.3396) or (Photobacterium_phosphoreum_S22_bc18__testmultiplegenomes.RAST.CDS.2580 and Photobacterium_phosphoreum_S22_bc18__testmultiplegenomes.RAST.CDS.578 and Photobacterium_phosphoreum_S22_bc18__testmultiplegenomes.RAST.CDS.1999 and Photobacterium_phosphoreum_S22_bc18__testmultiplegenomes.RAST.CDS.1604 and Photobacterium_phosphoreum_S22_bc18__testmultiplegenomes.RAST.CDS.2390 and Photobacterium_phosphoreum_S22_bc18__testmultiplegenomes.RAST.CDS.1948 and Photobacterium_phosphoreum_S22_bc18__testmultiplegenomes.RAST.CDS.560 and Photobacterium_phosphoreum_S22_bc18__testmultiplegenomes.RAST.CDS.2577 and Photobacterium_phosphoreum_S22_bc18__testmultiplegenomes.RAST.CDS.2579 and Photobacterium_phosphoreum_S22_bc18__testmultiplegenomes.RAST.CDS.400 and Photobacterium_phosphoreum_S22_bc18__testmultiplegenomes.RAST.CDS.2299) or Photobacterium_phosphoreum_S22_bc18__testmultiplegenomes.RAST.CDS.1318 or Photobacterium_phosphoreum_S22_bc18__testmultiplegenomes.RAST.CDS.75 or Photobacterium_phosphoreum_S22_bc18__testmultiplegenomes.RAST.CDS.2995 or Photobacterium_phosphoreum_S22_bc18__testmultiplegenomes.RAST.CDS.2952

317. RNA transcription
   -> rnatrans  (cytosol)
   Genes: (Photobacterium_phosphoreum_S22_bc18__testmultiplegenomes.RAST.CDS.2749 or Photobacterium_phosphoreum_S22_bc18__testmultiplegenomes.RAST.CDS.2750) and Photobacterium_phosphoreum_S22_bc18__testmultiplegenomes.RAST.CDS.2109 and Photobacterium_phosphoreum_S22_bc18__testmultiplegenomes.RAST.CDS.2309 and Photobacterium_phosphoreum_S22_bc18__testmultiplegenomes.RAST.CDS.2587 and Photobacterium_phosphoreum_S22_bc18__testmultiplegenomes.RAST.CDS.2951 and Photobacterium_phosphoreum_S22_bc18__testmultiplegenomes.RAST.CDS.1802 and (Photobacterium_phosphoreum_S22_bc18__testmultiplegenomes.RAST.CDS.2749 or Photobacterium_phosphoreum_S22_bc18__testmultiplegenomes.RAST.CDS.2750) and Photobacterium_phosphoreum_S22_bc18__testmultiplegenomes.RAST.CDS.60

318. RXN 13329c
   Ammonium + Glyoxylate -> H2O + imogly  (cytosol)
   Genes: unknown gene

319. reduced riboflavin NADP plus oxidoreductase, EC 1.5.1.30, 1.5.1.41
   NADP+ + Reduced riboflavin <-> 2 H+ + Riboflavin + NADPH  (cytosol)
   Genes: Photobacterium_phosphoreum_S22_bc18__testmultiplegenomes.RAST.CDS.2534

320. reduced riboflavin NAD plus oxidoreductase, EC 1.5.1.30, 1.5.1.41
   2 H+ + Riboflavin + NADH <-> NAD+ + Reduced riboflavin  (cytosol)
   Genes: Photobacterium_phosphoreum_S22_bc18__testmultiplegenomes.RAST.CDS.2534

321. biotin carboxyl carrier protein carbon dioxide ligase ADP forming, EC 6.3.4.14
   ATP + Bicarbonate + Holocarboxylase (biotin covalent bound to Lys residue of apoC) -> H+ + ADP + Phosphate + Apocarboxylase (Lys residue)  (cytosol)
   Genes: Photobacterium_phosphoreum_S22_bc18__testmultiplegenomes.RAST.CDS.2775 and Photobacterium_phosphoreum_S22_bc18__testmultiplegenomes.RAST.CDS.2740 and Photobacterium_phosphoreum_S22_bc18__testmultiplegenomes.RAST.CDS.2774

322. Acetyl CoA carbon dioxide ligase ADP forming, EC 6.4.1.2
   Acetyl-CoA + Apocarboxylase (Lys residue) -> Malonyl CoA + Holocarboxylase (biotin covalent bound to Lys residue of apoC)  (cytosol)
   Genes: Photobacterium_phosphoreum_S22_bc18__testmultiplegenomes.RAST.CDS.1792 and Photobacterium_phosphoreum_S22_bc18__testmultiplegenomes.RAST.CDS.1998